One subsystem of 1307443.5 (emmamglass/ProbioticsAndWomensHealth), a genome-scale metabolic model of Fusobacterium hwasookii ChDC F206: 16 reactions and 18 genes.
The model file names no subsystems; reactions are grouped by the subsystem or pathway that their identifiers have in BiGG, VMH, KEGG or MetaCyc, so a group may be only a fragment of its pathway.
The model names genes by KEGG entries, such as lbl:LBL_1850. These are probably homologs, not this organism's own genes.

1. Phsophatidyl-L-serine carboxy-lyase, EC 4.1.1.65
   ps_BS + H+ ⇌ Phosphatidylethanolamine + CO2  (cytosol)
   Genes: lbl:LBL_1850 or lbi:LEPBI_I2554 or fhw:RN87_09790 or lst:LSS_02669

2. CTP:phosphatidate cytidyltransferase, EC 2.7.7.41
   CTP + 1,2-diacyl-sn-glycerol 3-phosphate ⇌ PPi + CDP-diacylglycerol  (cytosol)
   Genes: fhw:RN87_10685 or fhw:RN87_10595

3. CDPdiacylglycerol:sn-glycerol-3-phosphate 3-phosphatidyltransferase, EC 2.7.8.5
   CDP-diacylglycerol + Glycerol-3-phosphate ⇌ CMP + H+ + Phosphatidylglycerophosphate  (cytosol)
   Genes: fhw:RN87_10590 or fnu:FN1709

4. Phosphatidylglycerophosphate phosphohydrolase, EC 3.1.3.27
   Phosphatidylglycerophosphate + H2O ⇌ Phosphatidylglycerol + Phosphate  (cytosol)
   Genes: fhw:RN87_03495

5. cardiolipin synthase, EC 2.7.8.-
   2 Phosphatidylglycerol ⇌ Cardiolipin + Glycerol  (cytosol)
   Genes: fhw:RN87_06780

6. L-2-Lysophosphatidylethanolamine aldehydohydrolase, EC 3.1.1.5
   L-1-Lysophosphatidylethanolamine + H2O ⇌ Glycerophosphoethanolamine + Carboxylic acid + H+  (cytosol)
   Genes: aym:YM304_37040

7. 1-Acyl-sn-glycero-3-phosphoethanolamine aldehydohydrolase, EC 3.1.1.5
   L-2-Lysophosphatidylethanolamine + H2O ⇌ Carboxylic acid + H+ + Glycerophosphoethanolamine  (cytosol)
   Genes: aym:YM304_37040

8. 2-Lysophosphatidylcholine Acylhydrolase, EC 3.1.1.5
   2-Lysolecithin + H2O ⇌ Carboxylic acid + H+ + Glycerophosphocholine  (cytosol)
   Genes: aym:YM304_37040

9. 2-Acyl-sn-glycero-3-phosphocholine acylhydrolase, EC 3.1.1.5
   3-Lysolecithin + H2O ⇌ Glycerophosphocholine + H+ + Fatty acid  (cytosol)
   Genes: aym:YM304_37040

10. Sn-Glycero-3-Phosphocholine Glycerophosphohydrolase, EC 3.1.4.2, 3.1.4.46
   H2O + Glycerophosphocholine → Choline + H+ + Glycerol-3-phosphate  (cytosol)
   Genes: fhw:RN87_00485 or fhw:RN87_03705

11. RXN-6841, EC 1.1.5.3, 1.1.99.5
   FAD + Glycerol-3-phosphate ⇌ Glycerone-phosphate + FADH2  (cytosol)
   Genes: fhw:RN87_11275

12. 1.1.1.8-RXN, EC 1.1.1.94
   NAD + Glycerol-3-phosphate ⇌ NADH + H+ + Glycerone-phosphate  (cytosol)
   Genes: fhw:RN87_07760

13. Glycerol-3-Phosphate Dehydrogenase (Nad(P)+)-(Nadp), EC 1.1.1.94
   NADP + Glycerol-3-phosphate ⇌ NADPH + H+ + Glycerone-phosphate  (cytosol)
   Genes: fhw:RN87_07760

14. CTP:sn-glycerol-3-phosphate cytidylyltransferase, EC 2.7.7.39
   CTP + Glycerol-3-phosphate ⇌ CDPglycerol + PPi  (cytosol)

15. Glycerophosphodiester phosphodiesterase (Glycerophosphoethanolamine), EC 3.1.4.2, 3.1.4.46
   H2O + Glycerophosphoethanolamine → H+ + Glycerol-3-phosphate + Aminoethanol  (cytosol)
   Genes: fhw:RN87_00485 or fhw:RN87_03705

16. Ethanolamine Ammonia-Lyase (Acetaldehyde-Forming), EC 4.3.1.7
   Aminoethanol → NH3 + Acetaldehyde  (cytosol)
   Genes: fhw:RN87_01565 or fhw:RN87_01570 or fhw:RN87_01575

Genes: fhw:RN87_01565, fhw:RN87_01570, fhw:RN87_01575, fhw:RN87_11275, lbl:LBL_1850, lbi:LEPBI_I2554, fhw:RN87_09790, lst:LSS_02669, fhw:RN87_03495, fhw:RN87_10590, fnu:FN1709, fhw:RN87_06780, fhw:RN87_10685, fhw:RN87_10595, aym:YM304_37040, fhw:RN87_00485, fhw:RN87_03705, fhw:RN87_07760

Subsystem: Glycerophospholipid metabolism